# Coenzyme metabolism > tetrahydrofolate metabolism > p-aminobenzoate biosynthesis > aminodeoxychorismate synthase

Organism: Allium sativum
Source: MapMan bin assignment (PLAZA 5.0)

Genes assigned to this bin (2):
- Asa8G02684
- Asa8G02685

Identifier: 7.5.1.1
Parent bin: Coenzyme metabolism > tetrahydrofolate metabolism > p-aminobenzoate biosynthesis
